MapMan bin: RNA processing > mRNA silencing > miRNA pathway > pri-miRNA recruitment factor (STV1)
Species: Beta vulgaris
Database: MapMan bin assignment (PLAZA 5.0)
Identifier: 16.9.2.3
Parent bin: RNA processing > mRNA silencing > miRNA pathway

Genes assigned to this bin (1):
- EL10Ac3g05671
